Organism: Illadopsis cleaveri. Proteins placed by automatic annotation (unreviewed entries).

Member: phosphatidylinositol-4,5-bisphosphate 3-kinase (EC 2.7.1.153); non-specific serine/threonine protein kinase (EC 2.7.11.1); phosphatidylinositol 3-kinase (EC 2.7.1.137); phosphatidylinositol-4-phosphate 3-kinase (EC 2.7.1.154). Genes: Pik3cg (ILLCLE_R07637, A0A7L1C5J1)
  a 1,2-diacyl-sn-glycero-3-phospho-(1D-myo-inositol-4,5-bisphosphate) + ATP = a 1,2-diacyl-sn-glycero-3-phospho-(1D-myo-inositol-3,4,5-trisphosphate) + ADP + H(+) [RHEA:21292]
  L-seryl-[protein] + ATP = O-phospho-L-seryl-[protein] + ADP + H(+) [RHEA:17989]
  a 1,2-diacyl-sn-glycero-3-phospho-(1D-myo-inositol) + ATP = a 1,2-diacyl-sn-glycero-3-phospho-(1D-myo-inositol-3-phosphate) + ADP + H(+) [RHEA:12709]
  a 1,2-diacyl-sn-glycero-3-phospho-(1D-myo-inositol 4-phosphate) + ATP = a 1,2-diacyl-sn-glycero-3-phospho-(1D-myo-inositol-3,4-bisphosphate) + ADP + H(+) [RHEA:18373]
Member: phosphatidylinositol-4,5-bisphosphate 3-kinase (EC 2.7.1.153); non-specific serine/threonine protein kinase (EC 2.7.11.1). Genes: Pik3cb (ILLCLE_R02982, A0A7L1BJA4)
  a 1,2-diacyl-sn-glycero-3-phospho-(1D-myo-inositol-4,5-bisphosphate) + ATP = a 1,2-diacyl-sn-glycero-3-phospho-(1D-myo-inositol-3,4,5-trisphosphate) + ADP + H(+) [RHEA:21292]
  L-seryl-[protein] + ATP = O-phospho-L-seryl-[protein] + ADP + H(+) [RHEA:17989]
  1-octadecanoyl-2-(5Z,8Z,11Z,14Z)-eicosatetraenoyl-sn-glycero-3-phospho-1D-myo-inositol 4,5-bisphosphate + ATP = 1-octadecanoyl-2-(5Z,8Z,11Z,14Z-eicosatetraenoyl)-sn-glycero-3-phospho-(1D-myo-inositol 3,4,5-triphosphate) + ADP + H(+) [RHEA:43396]
Member: phosphatidylinositol-4,5-bisphosphate 3-kinase (EC 2.7.1.153); phosphatidylinositol 3-kinase (EC 2.7.1.137). Genes: Pik3cd (ILLCLE_R01863, A0A7L1BUW0)
  a 1,2-diacyl-sn-glycero-3-phospho-(1D-myo-inositol-4,5-bisphosphate) + ATP = a 1,2-diacyl-sn-glycero-3-phospho-(1D-myo-inositol-3,4,5-trisphosphate) + ADP + H(+) [RHEA:21292]
  1-octadecanoyl-2-(5Z,8Z,11Z,14Z)-eicosatetraenoyl-sn-glycero-3-phospho-1D-myo-inositol 4,5-bisphosphate + ATP = 1-octadecanoyl-2-(5Z,8Z,11Z,14Z-eicosatetraenoyl)-sn-glycero-3-phospho-(1D-myo-inositol 3,4,5-triphosphate) + ADP + H(+) [RHEA:43396]
  a 1,2-diacyl-sn-glycero-3-phospho-(1D-myo-inositol) + ATP = a 1,2-diacyl-sn-glycero-3-phospho-(1D-myo-inositol-3-phosphate) + ADP + H(+) [RHEA:12709]

Pathway: phosphatidylinositol phosphate biosynthesis (phospholipid metabolism) in Illadopsis cleaveri.
